Lipoprotein biosynthesis (diacylglyceryl transfer) in Mycolicibacterium parafortuitum

Class: Protein modification. Proteins placed by automatic annotation (unreviewed entries).

Member: phosphatidylglycerol--prolipoprotein diacylglyceryl transferase (EC 2.5.1.145). Genes: lgt (MPP7335_03695, A0A375YLL6)
  L-cysteinyl-[prolipoprotein] + a 1,2-diacyl-sn-glycero-3-phospho-(1'-sn-glycerol) = an S-1,2-diacyl-sn-glyceryl-L-cysteinyl-[prolipoprotein] + sn-glycerol 1-phosphate + H(+) [RHEA:56712]
